Phenylacetate degradation in Rhodospira trueperi

Class: Aromatic compound metabolism. Proteins placed by automatic annotation (unreviewed entries).

Member: phenylacetate--CoA ligase (EC 6.2.1.30). Genes: SAMN05421720_101252 (A0A1G6WU26), SAMN05421720_1092 (A0A1G7EBG2)
  2-phenylacetate + ATP + CoA = phenylacetyl-CoA + AMP + diphosphate [RHEA:20956]
